# Folate biosynthesis - Cyprinodon variegatus (sheepshead minnow)
KEGG pathway cvg00790
Organism: Cyprinodon variegatus (sheepshead minnow) (Eukaryotes > Animals > Fishes > other Teleostei)
Genes are placed on KEGG's reference pathway by orthology. The organism may not use every step.
Class: Metabolism > Metabolism of cofactors and vitamins

Tetrahydrobiopterin biosynthesis, GTP => BH4 (module M00842, complete in this genome)
Step 1: GTP => Formamidopyrimidine nucleoside triphosphate. GTP + H2O <=> Formamidopyrimidine nucleoside triphosphate (R00428, EC 3.5.4.16). Catalysed by GTP cyclohydrolase IA: gch1 (107083844), gch2 (107085523).
Step 2: Formamidopyrimidine nucleoside triphosphate => 2,5-Diaminopyrimidine nucleoside triphosphate. Formamidopyrimidine nucleoside triphosphate + H2O <=> 2,5-Diaminopyrimidine nucleoside triphosphate + Formate (R05046, EC 3.5.4.16). Catalysed by GTP cyclohydrolase IA: gch1, gch2.
Step 3: 2,5-Diaminopyrimidine nucleoside triphosphate <=> 2,5-Diamino-6-(5'-triphosphoryl-3',4'-trihydroxy-2'-oxopentyl)-amino-4-oxopyrimidine (R05048, EC 3.5.4.16). Catalysed by GTP cyclohydrolase IA: gch1, gch2.
Step 4: 2,5-Diamino-6-(5'-triphosphoryl-3',4'-trihydroxy-2'-oxopentyl)-amino-4-oxopyrimidine => 7,8-Dihydroneopterin 3'-triphosphate. 7,8-Dihydroneopterin 3'-triphosphate + H2O <=> 2,5-Diamino-6-(5'-triphosphoryl-3',4'-trihydroxy-2'-oxopentyl)-amino-4-oxopyrimidine (R04639, EC 3.5.4.16). Catalysed by GTP cyclohydrolase IA: gch1, gch2.
Step 5: 7,8-Dihydroneopterin 3'-triphosphate => 6-Pyruvoyltetrahydropterin. 7,8-Dihydroneopterin 3'-triphosphate <=> 6-Pyruvoyltetrahydropterin + Triphosphate (R04286, EC 4.2.3.12). Catalysed by 6-pyruvoyltetrahydropterin/6-carboxytetrahydropterin synthase: 107081163, pts (107095326).
Step 6: 6-Pyruvoyltetrahydropterin => Tetrahydrobiopterin. Tetrahydrobiopterin + 2 NADP+ <=> 6-Pyruvoyltetrahydropterin + 2 NADPH + 2 H+ (R08208, EC 1.1.1.153). Catalysed by sepiapterin reductase: spra (107093916).

Molybdenum cofactor biosynthesis, GTP => molybdenum cofactor (module M00880, complete in this genome)
Step 1: GTP => (8S)-3',8-Cyclo-7,8-dihydroguanosine 5'-triphosphate. GTP + S-Adenosyl-L-methionine + Reduced acceptor <=> (8S)-3',8-Cyclo-7,8-dihydroguanosine 5'-triphosphate + 5'-Deoxyadenosine + L-Methionine + Acceptor (R09394, EC 4.1.99.22). Catalysed by GTP 3',8-cyclase / cyclic pyranopterin monophosphate synthase: mocs1 (107084866).
Step 2: (8S)-3',8-Cyclo-7,8-dihydroguanosine 5'-triphosphate => Precursor Z. (8S)-3',8-Cyclo-7,8-dihydroguanosine 5'-triphosphate + H2O <=> Precursor Z + Diphosphate (R11372, EC 4.6.1.17). Catalysed by GTP 3',8-cyclase / cyclic pyranopterin monophosphate synthase: mocs1.
Step 3: Precursor Z => Molybdopterin. Precursor Z + 2 Thiocarboxy-[sulfur-carrier protein] <=> Molybdopterin + 2 Sulfur-carrier protein (R09395, EC 2.8.1.12). Catalysed by molybdopterin synthase catalytic subunit: mocs2 (107098051).
Step 4: Molybdopterin => Adenylated molybdopterin. ATP + Molybdopterin <=> Diphosphate + Adenylated molybdopterin (R09726, EC 2.7.7.75). Catalysed by gephyrin: gphnb (107081032), 107101560.
Step 5: Adenylated molybdopterin => Molybdoenzyme molybdenum cofactor. Adenylated molybdopterin + Molybdate <=> Molybdoenzyme molybdenum cofactor + AMP + H2O (R09735, EC 2.10.1.1). Catalysed by gephyrin: gphnb, 107101560.

Tetrahydrofolate biosynthesis, GTP => THF (module M00126, partly present)
Step 1: GTP => Formamidopyrimidine nucleoside triphosphate. Reaction R00428 (gch1, gch2), as in step 1 of module M00842.
Step 2: Formamidopyrimidine nucleoside triphosphate => 2,5-Diaminopyrimidine nucleoside triphosphate. Reaction R05046 (gch1, gch2), as in step 2 of module M00842.
Step 3: 2,5-Diaminopyrimidine nucleoside triphosphate => 2,5-Diamino-6-(5'-triphosphoryl-3',4'-trihydroxy-2'-oxopentyl)-amino-4-oxopyrimidine. Reaction R05048 (gch1, gch2), as in step 3 of module M00842.
Step 4: 2,5-Diamino-6-(5'-triphosphoryl-3',4'-trihydroxy-2'-oxopentyl)-amino-4-oxopyrimidine => 7,8-Dihydroneopterin 3'-triphosphate. Reaction R04639 (gch1, gch2), as in step 4 of module M00842.
Step 5: 7,8-Dihydroneopterin 3'-triphosphate => Dihydroneopterin phosphate. Reaction R04638. No gene is listed for this step.
Step 6: Dihydroneopterin phosphate => 7,8-Dihydroneopterin. Reaction R04621. No gene is listed for this step.
Alternative to steps 5-6: 7,8-Dihydroneopterin 3'-triphosphate => 7,8-Dihydroneopterin. 7,8-Dihydroneopterin 3'-triphosphate + 3 H2O <=> 7,8-Dihydroneopterin + 3 Orthophosphate (R04620, EC 3.1.3.1). Catalysed by alkaline phosphatase: alpi.2 (107083667), alpi.1 (107083698), alpl (107085156), 107099344.
Step 7: 7,8-Dihydroneopterin => 6-(Hydroxymethyl)-7,8-dihydropterin. Reaction R03504. No gene is listed for this step.
Step 8: 6-(Hydroxymethyl)-7,8-dihydropterin => 6-Hydroxymethyl-7,8-dihydropterin diphosphate. Reaction R03503. No gene is listed for this step.
Step 9: From the product of step 7: 6-(Hydroxymethyl)-7,8-dihydropterin => Dihydropteroate. Reaction R03066. No gene is listed for this step.
Step 10: From the product of step 8: 6-Hydroxymethyl-7,8-dihydropterin diphosphate => Dihydropteroate. Reaction R03067. No gene is listed for this step.
Step 11: Dihydropteroate => Dihydrofolate. ATP + Dihydropteroate + L-Glutamate <=> ADP + Orthophosphate + Dihydrofolate (R02237, EC 6.3.2.17). Catalysed by folylpolyglutamate synthase: fpgs (107083951).
Step 12: Dihydrofolate <=> Tetrahydrofolate. Tetrahydrofolate + NAD+ <=> Dihydrofolate + NADH + H+ (R00936, EC 1.5.1.3). Catalysed by dihydrofolate reductase: zgc:153031 (107082490), dhfr (107093687). Alternatively: Tetrahydrofolate + NADP+ <=> Dihydrofolate + NADPH + H+ (R00939, EC 1.5.1.3). Catalysed by dihydrofolate reductase: zgc:153031, dhfr.

Further reactions
7,8-Dihydroneopterin 3'-triphosphate => 6-Carboxy-5,6,7,8-tetrahydropterin. 7,8-Dihydroneopterin 3'-triphosphate + H2O <=> 6-Carboxy-5,6,7,8-tetrahydropterin + Acetaldehyde + Triphosphate (R09959, EC 4.1.2.50). Catalysed by 6-pyruvoyltetrahydropterin/6-carboxytetrahydropterin synthase: 107081163, pts.
Dihydrofolate <=> Folate. Dihydrofolate + NAD+ <=> Folate + NADH + H+ (R02235, EC 1.5.1.3). Catalysed by dihydrofolate reductase: zgc:153031, dhfr.
Folate => Tetrahydrofolate. Tetrahydrofolate + 2 NAD+ <=> Folate + 2 NADH + 2 H+ (R00937, EC 1.5.1.3). Catalysed by dihydrofolate reductase: zgc:153031, dhfr.
Tetrahydrofolate <=> THF-L-glutamate. ATP + Tetrahydrofolate + L-Glutamate <=> ADP + Orthophosphate + THF-L-glutamate (R00942, EC 6.3.2.17). Catalysed by folylpolyglutamate synthase: fpgs.
Folate => Tetrahydrofolate. Tetrahydrofolate + 2 NADP+ <=> Folate + 2 NADPH + 2 H+ (R00940, EC 1.5.1.3). Catalysed by dihydrofolate reductase: zgc:153031, dhfr.
Dihydrofolate <=> Folate. Dihydrofolate + NADP+ <=> Folate + NADPH + H+ (R02236, EC 1.5.1.3). Catalysed by dihydrofolate reductase: zgc:153031, dhfr.
6-Pyruvoyltetrahydropterin => 6-Lactoyl-5,6,7,8-tetrahydropterin. 6-Lactoyl-5,6,7,8-tetrahydropterin + NADP+ <=> 6-Pyruvoyltetrahydropterin + NADPH + H+ (R04285, EC 1.1.1.184, 1.1.1.21). Catalysed by aldehyde reductase: 107098428; carbonyl reductase 1: cbr1 (107105240).
6-Lactoyl-5,6,7,8-tetrahydropterin => Tetrahydrobiopterin. Tetrahydrobiopterin + NADP+ <=> 6-Lactoyl-5,6,7,8-tetrahydropterin + NADPH + H+ (R01813, EC 1.1.1.153). Catalysed by sepiapterin reductase: spra.
Tetrahydrobiopterin => 4a-Hydroxytetrahydrobiopterin. L-Phenylalanine + Tetrahydrobiopterin + Oxygen <=> L-Tyrosine + 4a-Hydroxytetrahydrobiopterin (R07211, EC 1.14.16.1). Catalysed by phenylalanine-4-hydroxylase: pah (107085236).
4a-Hydroxytetrahydrobiopterin => Dihydrobiopterin. 4a-Hydroxytetrahydrobiopterin <=> Dihydrobiopterin + H2O (R04734, EC 4.2.1.96). Catalysed by 4a-hydroxytetrahydrobiopterin dehydratase: pcbd1 (107088274), pcbd2 (107090683).
Dihydrobiopterin <=> Tetrahydrobiopterin. Dihydrobiopterin + NADH + H+ <=> Tetrahydrobiopterin + NAD+ (R01793, EC 1.5.1.34). Catalysed by dihydropteridine reductase: qdpr (107102689).
Tetrahydrobiopterin => 4a-Hydroxytetrahydrobiopterin. L-Tyrosine + Tetrahydrobiopterin + Oxygen <=> 3,4-Dihydroxy-L-phenylalanine + 4a-Hydroxytetrahydrobiopterin (R07212, EC 1.14.16.2). Catalysed by tyrosine 3-monooxygenase: th2 (107085478), th (107089460).
Tetrahydrobiopterin => 4a-Hydroxytetrahydrobiopterin. L-Tryptophan + Tetrahydrobiopterin + Oxygen <=> 5-Hydroxy-L-tryptophan + 4a-Hydroxytetrahydrobiopterin (R07213, EC 1.14.16.4). Catalysed by tryptophan 5-monooxygenase: tph2 (107099807), 107101475, tph1a (107103791).
Dihydrobiopterin <=> Tetrahydrobiopterin. Dihydrobiopterin + NADPH + H+ <=> Tetrahydrobiopterin + NADP+ (R01794, EC 1.5.1.34). Catalysed by dihydropteridine reductase: qdpr.
7,8-Dihydrobiopterin => Tetrahydrobiopterin. Tetrahydrobiopterin + NADP+ <=> 7,8-Dihydrobiopterin + NADPH + H+ (R11765, EC 1.5.1.3). Catalysed by dihydrofolate reductase: zgc:153031, dhfr.
Sepiapterin => 7,8-Dihydrobiopterin. 7,8-Dihydrobiopterin + NADP+ <=> Sepiapterin + NADPH + H+ (R02975, EC 1.1.1.153, 1.1.1.184). Catalysed by sepiapterin reductase: spra; carbonyl reductase 1: cbr1.
6-Pyruvoyltetrahydropterin => 6-(1'-Hydroxy-2'-oxopropyl)-tetrahydropterin. 6-(1'-Hydroxy-2'-oxopropyl)-tetrahydropterin + NADP+ <=> 6-Pyruvoyltetrahydropterin + NADPH + H+ (R11763, EC 1.1.1.153). Catalysed by sepiapterin reductase: spra.
6-(1'-Hydroxy-2'-oxopropyl)-tetrahydropterin => Tetrahydrobiopterin. Tetrahydrobiopterin + NADP+ <=> 6-(1'-Hydroxy-2'-oxopropyl)-tetrahydropterin + NADPH + H+ (R11764, EC 1.1.1.21). Catalysed by aldehyde reductase: 107098428.
Molybdoenzyme molybdenum cofactor => Thio-molybdenum cofactor. Molybdoenzyme molybdenum cofactor + L-Cysteine + Reduced acceptor + H+ <=> Thio-molybdenum cofactor + L-Alanine + H2O + Acceptor (R11583, EC 2.8.1.9). Catalysed by molybdenum cofactor sulfurtransferase: mocos (107088186).
THF-polyglutamate <=> THF-polyglutamate. ATP + THF-polyglutamate(n) + L-Glutamate <=> ADP + Orthophosphate + THF-polyglutamate(n+1) (R04241, EC 6.3.2.17). Catalysed by folylpolyglutamate synthase: fpgs.
THF-polyglutamate => Tetrahydrofolate. THF-polyglutamate + (n-1) H2O <=> Tetrahydrofolate + (n-1) L-Glutamate (R04242, EC 3.4.19.9). Catalysed by gamma-glutamyl hydrolase: ggh (107081843), gghl (107086287), 107099038.

Modules complete in this genome
Tetrahydrobiopterin biosynthesis, GTP => BH4 (M00842)
Molybdenum cofactor biosynthesis, GTP => molybdenum cofactor (M00880)
